Pyridoxine 5'-phosphate biosynthesis in Nothoprocta pentlandii

Class: Cofactor biosynthesis. Proteins placed by automatic annotation (unreviewed entries).

Sub-pathway: pyridoxine 5'-phosphate from D-erythrose 4-phosphate
Step 3 of 5: phosphoserine transaminase (EC 2.6.1.52). Genes: Psat1 (NOTPEN_R04076, A0A7K7A4Q8)
  O-phospho-L-serine + 2-oxoglutarate = 3-phosphooxypyruvate + L-glutamate [RHEA:14329]
